AMP biosynthesis via de novo pathway in Bordetella genomosp. 7

Class: Purine metabolism. Proteins placed by automatic annotation (unreviewed entries).

Sub-pathway: AMP from IMP
Step 1 of 2: adenylosuccinate synthase (EC 6.3.4.4). Genes: purA (CAL19_06305, A0A261RLB1)
  IMP + L-aspartate + GTP = N(6)-(1,2-dicarboxyethyl)-AMP + GDP + phosphate + 2 H(+) [RHEA:15753]
Step 2 of 2: adenylosuccinate lyase (EC 4.3.2.2). Genes: CAL19_09830 (A0A261RCR0)
  (2S)-2-[5-amino-1-(5-phospho-beta-D-ribosyl)imidazole-4-carboxamido]succinate = 5-amino-1-(5-phospho-beta-D-ribosyl)imidazole-4-carboxamide + fumarate [RHEA:23920]
  N(6)-(1,2-dicarboxyethyl)-AMP = fumarate + AMP [RHEA:16853]
